# Phosphatidylinositol signaling system - Trypanosoma cruzi
KEGG pathway tcr04070
Organism: Trypanosoma cruzi (Eukaryotes > Protists > Euglenozoa > Kinetoplasts)
Derived from the reference map by orthology, which does not show that the pathway is active here.
Class: Environmental Information Processing > Signal transduction

Reactions
  1D-myo-Inositol 3-phosphate => myo-Inositol. 1D-myo-Inositol 3-phosphate + H2O <=> myo-Inositol + Orthophosphate (R01187, EC 3.1.3.25). Catalysed by myo-inositol-1(or 4)-monophosphatase: 507047.120, 509179.140.
  myo-Inositol + CDP-diacylglycerol => 1-Phosphatidyl-D-myo-inositol. CDP-diacylglycerol + myo-Inositol <=> CMP + 1-Phosphatidyl-D-myo-inositol (R01802, EC 2.7.8.11). Catalysed by CDP-diacylglycerol--inositol 3-phosphatidyltransferase: 503925.80, 510349.50.
  1-Phosphatidyl-D-myo-inositol => 1,2-Diacyl-sn-glycerol + Inositol 1-phosphate. 1-Phosphatidyl-D-myo-inositol + H2O <=> Inositol 1-phosphate + 1,2-Diacyl-sn-glycerol (R03332, EC 3.1.4.11). Catalysed by phosphatidylinositol phospholipase C, delta: 504149.160.
  Inositol 1-phosphate => myo-Inositol. Inositol 1-phosphate + H2O <=> myo-Inositol + Orthophosphate (R01185, EC 3.1.3.25). Catalysed by myo-inositol-1(or 4)-monophosphatase: 507047.120, 509179.140.
  1,2-Diacyl-sn-glycerol => Phosphatidate. ATP + 1,2-Diacyl-sn-glycerol <=> ADP + Phosphatidate (R02240, EC 2.7.1.107). Catalysed by diacylglycerol kinase (ATP): 507257.80.
  Phosphatidate => CDP-diacylglycerol. CTP + Phosphatidate <=> Diphosphate + CDP-diacylglycerol (R01799, EC 2.7.7.41). Catalysed by phosphatidate cytidylyltransferase: 511237.40.
  1-Phosphatidyl-D-myo-inositol => 1-Phosphatidyl-1D-myo-inositol 4-phosphate. ATP + 1-Phosphatidyl-D-myo-inositol <=> ADP + 1-Phosphatidyl-1D-myo-inositol 4-phosphate (R03361, EC 2.7.1.67). Catalysed by phosphatidylinositol 4-kinase A: 510003.30; phosphatidylinositol 4-kinase B: 505987.70, 508695.20.
  1-Phosphatidyl-1D-myo-inositol 4-phosphate => 1-Phosphatidyl-D-myo-inositol 4,5-bisphosphate. ATP + 1-Phosphatidyl-1D-myo-inositol 4-phosphate <=> ADP + 1-Phosphatidyl-D-myo-inositol 4,5-bisphosphate (R03469, EC 2.7.1.68). Catalysed by 1-phosphatidylinositol-4-phosphate 5-kinase: 504057.104, 509715.120, 510105.130.
  1-Phosphatidyl-D-myo-inositol 4,5-bisphosphate => D-myo-Inositol 1,4,5-trisphosphate + 1,2-Diacyl-sn-glycerol. 1-Phosphatidyl-D-myo-inositol 4,5-bisphosphate + H2O <=> D-myo-Inositol 1,4,5-trisphosphate + 1,2-Diacyl-sn-glycerol (R03435, EC 3.1.4.11). Catalysed by phosphatidylinositol phospholipase C, delta: 504149.160.
  D-myo-Inositol 1,4,5-trisphosphate => 1D-myo-Inositol 1,4-bisphosphate. D-myo-Inositol 1,4,5-trisphosphate + H2O <=> 1D-myo-Inositol 1,4-bisphosphate + Orthophosphate (R03394, EC 3.1.3.56). Catalysed by inositol polyphosphate 5-phosphatase INPP5A: 510101.130.
  myo-Inositol 4-phosphate => myo-Inositol. myo-Inositol 4-phosphate + H2O <=> myo-Inositol + Orthophosphate (R01186, EC 3.1.3.25). Catalysed by myo-inositol-1(or 4)-monophosphatase: 507047.120, 509179.140.
  1D-myo-Inositol 1,3,4,5-tetrakisphosphate => 1D-myo-Inositol 1,3,4-trisphosphate. 1D-myo-Inositol 1,3,4,5-tetrakisphosphate + H2O <=> 1D-myo-Inositol 1,3,4-trisphosphate + Orthophosphate (R03430, EC 3.1.3.56). Catalysed by inositol polyphosphate 5-phosphatase INPP5A: 510101.130.
  1-Diphosinositol pentakisphosphate => 1D-myo-Inositol 1,5-bis(diphosphate) 2,3,4,6-tetrakisphosphate. ATP + 1-Diphosinositol pentakisphosphate <=> ADP + 1D-myo-Inositol 1,5-bis(diphosphate) 2,3,4,6-tetrakisphosphate (R10548, EC 2.7.4.21). Catalysed by inositol-hexakisphosphate 5-kinase: 504213.90, 506985.60.
  Phytic acid => 5-PP-InsP5. ATP + Phytic acid <=> ADP + 5-PP-InsP5 (R09087, EC 2.7.4.21). Catalysed by inositol-hexakisphosphate 5-kinase: 504213.90, 506985.60.
  1-Phosphatidyl-1D-myo-inositol 3-phosphate => 1-Phosphatidyl-D-myo-inositol. 1-Phosphatidyl-1D-myo-inositol 3-phosphate + H2O <=> 1-Phosphatidyl-D-myo-inositol + Orthophosphate (R03363, EC 3.1.3.67). Catalysed by phosphatidylinositol-3,4,5-trisphosphate 3-phosphatase and dual-specificity protein phosphatase PTEN: 510879.160.
  1-Phosphatidyl-D-myo-inositol => 1-Phosphatidyl-1D-myo-inositol 3-phosphate. ATP + 1-Phosphatidyl-D-myo-inositol <=> ADP + 1-Phosphatidyl-1D-myo-inositol 3-phosphate (R03362, EC 2.7.1.137). Catalysed by phosphatidylinositol 3-kinase: 506475.14, 511903.160.
  1-Phosphatidyl-D-myo-inositol 4,5-bisphosphate => Phosphatidylinositol-3,4,5-trisphosphate. ATP + 1-Phosphatidyl-D-myo-inositol 4,5-bisphosphate <=> ADP + Phosphatidylinositol-3,4,5-trisphosphate (R04545, EC 2.7.1.153). Catalysed by phosphatidylinositol-4,5-bisphosphate 3-kinase catalytic subunit alpha/beta/delta: 508859.90, 510167.10.
  Phosphatidylinositol-3,4,5-trisphosphate => 1-Phosphatidyl-D-myo-inositol 4,5-bisphosphate. Phosphatidylinositol-3,4,5-trisphosphate + H2O <=> 1-Phosphatidyl-D-myo-inositol 4,5-bisphosphate + Orthophosphate (R04513, EC 3.1.3.67). Catalysed by phosphatidylinositol-3,4,5-trisphosphate 3-phosphatase and dual-specificity protein phosphatase PTEN: 510879.160.
  1-Phosphatidyl-1D-myo-inositol 4-phosphate => 1,2-Diacyl-sn-glycerol + 1D-myo-Inositol 1,4-bisphosphate. 1-Phosphatidyl-1D-myo-inositol 4-phosphate + H2O <=> 1D-myo-Inositol 1,4-bisphosphate + 1,2-Diacyl-sn-glycerol (R10952, EC 3.1.4.11). Catalysed by phosphatidylinositol phospholipase C, delta: 504149.160.

Other genes on the map
  509461.90: hypothetical protein [K04958]
  510507.60: hypothetical protein [K04958]
  506391.10: calmodulin [K02183]
  506391.20: calmodulin [K02183]
  506933.89: calmodulin [K02183]
  507483.30: calmodulin [K02183]
  507483.39: calmodulin [K02183]
  507483.50: calmodulin [K02183]
  508461.380: calmodulin [K02183]
  509683.50: calmodulin [K02183]
  510121.50: calmodulin [K02183]
